CTP biosynthesis via de novo pathway in Cenarchaeum symbiosum A

Class: Pyrimidine metabolism. Proteins placed by automatic annotation (unreviewed entries).

Sub-pathway: CTP from UDP
Step 2 of 2: CTP synthase (glutamine hydrolyzing) (EC 6.3.4.2). Genes: CENSYa_1274 (A0RX30)
  UTP + L-glutamine + ATP + H2O = CTP + L-glutamate + ADP + phosphate + 2 H(+) [RHEA:26426]
